Organism: Rhipidura dahli. Proteins placed by automatic annotation (unreviewed entries).

Sub-pathway: phosphatidylglycerol from CDP-diacylglycerol
Step 1 of 2: CDP-diacylglycerol--glycerol-3-phosphate 1-phosphatidyltransferase (EC 2.7.8.5). Genes: Pgs1 (RHIDAH_R14416, A0A7K9WPW9)
  a CDP-1,2-diacyl-sn-glycerol + sn-glycerol 3-phosphate = a 1,2-diacyl-sn-glycero-3-phospho-(1'-sn-glycero-3'-phosphate) + CMP + H(+) [RHEA:12593]

Pathway: phosphatidylglycerol biosynthesis (phospholipid metabolism) in Rhipidura dahli.
